Organism: Rhodoplanes elegans. Proteins placed by automatic annotation (unreviewed entries).

Sub-pathway: S-methyl-5-thio-alpha-D-ribose 1-phosphate from S-methyl-5'-thioadenosine (phosphorylase route)
Step 1 of 1: S-methyl-5'-thioadenosine phosphorylase (EC 2.4.2.28). Genes: mtnP (CH338_05100, A0A327KS85)
  S-methyl-5'-thioadenosine + phosphate = 5-(methylsulfanyl)-alpha-D-ribose 1-phosphate + adenine [RHEA:11852]

Sub-pathway: L-methionine from S-methyl-5-thio-alpha-D-ribose 1-phosphate
Step 1 of 6: S-methyl-5-thioribose-1-phosphate isomerase (EC 5.3.1.23). Genes: mtnA (CH338_30050, A0A327JLR2)
  5-(methylsulfanyl)-alpha-D-ribose 1-phosphate = 5-(methylsulfanyl)-D-ribulose 1-phosphate [RHEA:19989]
  5-deoxy-alpha-D-ribose 1-phosphate = 5-deoxy-D-ribulose 1-phosphate [RHEA:61296]

Pathway: L-methionine biosynthesis via salvage pathway (amino-acid biosynthesis) in Rhodoplanes elegans.
